Organism: Oryza sativa Kitaake
Source: MapMan bin assignment (PLAZA 5.0)

Genes assigned to this bin (1):
- OsKitaake04g147500

MapMan bin: Secondary metabolism > terpenoids > carotenoid biosynthesis > xanthophylls > zeaxanthin epoxidase (ZEP)
Identifier: 9.1.6.2.3
Parent bin: Secondary metabolism > terpenoids > carotenoid biosynthesis > xanthophylls
